Clusters of the STRING functional association network
Organism: Trifolium pratense
Each line gives the genes, then the name.

L195_g048181, L195_g048857, L195_g049663, L195_g050541, L195_g053414, L195_g055159, L195_g035773, L195_g035853, L195_g040361, L195_g042813, L195_g047694, L195_g020228 -> Mitochondrial termination factor repeats, and Gag-polypeptide of LTR copia-type
L195_g048857, L195_g050541, L195_g055159, L195_g035853, L195_g047694 -> Gag-polypeptide of LTR copia-type, and Retrotransposon gag protein
L195_g049832, L195_g053372, L195_g054133, L195_g055424, L195_g028261, L195_g042420, L195_g019307, L195_g021992 -> Mixed, incl. Aspartyl protease, and Gag-polypeptide of LTR copia-type
L195_g048034, L195_g049120, L195_g050142, L195_g058638, L195_g059124, L195_g051337, L195_g051551, L195_g034692, L195_g035651, L195_g039607, L195_g042611, L195_g045791, L195_g047006, L195_g047031, L195_g047141, L195_g047213, L195_g047642, L195_g047580, L195_g015209, L195_g015607, L195_g016075, L195_g016355, L195_g017041, L195_g022749, L195_g023510, L195_g008171, L195_g008899, L195_g012594, L195_g013803 -> Mixed, incl. Gag-polyprotein putative aspartyl protease, and Retrotransposon Copia-like, N-terminal
L195_g050142, L195_g058638, L195_g059124, L195_g051337, L195_g051551, L195_g034692, L195_g035651, L195_g039607, L195_g042611, L195_g045791, L195_g047006, L195_g047213, L195_g047642, L195_g047580, L195_g015209, L195_g015607, L195_g016075, L195_g016355, L195_g017041, L195_g023510, L195_g008171, L195_g008899, L195_g012594, L195_g013803 -> Mixed, incl. Gag-polyprotein putative aspartyl protease, and Transposase-associated domain
L195_g050142, L195_g058638, L195_g059124, L195_g051337, L195_g051551, L195_g034692, L195_g035651, L195_g039607, L195_g042611, L195_g047006, L195_g047642, L195_g047580, L195_g016075, L195_g016355, L195_g023510, L195_g013803 -> Mixed, incl. Gag-polyprotein putative aspartyl protease, and Retroviral aspartyl protease
L195_g050142, L195_g058638, L195_g051551, L195_g034692, L195_g035651, L195_g047642, L195_g047580, L195_g016075, L195_g023510, L195_g013803 -> Mixed, incl. Gag-polyprotein putative aspartyl protease, and Transposase-associated domain
L195_g050142, L195_g058638, L195_g035651, L195_g023510, L195_g013803 -> Mixed, incl. Gag-polyprotein putative aspartyl protease, and Retroviral aspartyl protease
L195_g059124, L195_g051337, L195_g039607, L195_g042611, L195_g047006, L195_g016355 -> Mixed, incl. LDOC1-related, and Retrotransposon Copia-like, N-terminal
L195_g045791, L195_g047213, L195_g017041, L195_g008171, L195_g008899 -> Transposase-associated domain, and Retrotransposon Copia-like, N-terminal
L195_g048823, L195_g049061, L195_g049382, L195_g049472, L195_g050006, L195_g050092, L195_g050175, L195_g050182, L195_g051340, L195_g060933, L195_g061093, L195_g053015, L195_g053101, L195_g062605, L195_g054648, L195_g054776, L195_g063049, L195_g055198, L195_g063248, L195_g063501, L195_g055644, L195_g056780, L195_g057603, L195_g029486, L195_g035718, L195_g036522, L195_g037762, L195_g039139, L195_g042871, L195_g043411, L195_g044123, L195_g044234, L195_g045063, L195_g045333, L195_g045490, L195_g046089, L195_g046374, L195_g018895, L195_g020680, L195_g021818, L195_g022787, L195_g026041, L195_g001021, L195_g002787, L195_g003335, L195_g007960, L195_g012979, L195_g013142, L195_g013246 -> Mixed, incl. LDOC1-related, and Gag-polyprotein putative aspartyl protease
L195_g048823, L195_g049061, L195_g049472, L195_g050006, L195_g050092, L195_g050182, L195_g051340, L195_g061093, L195_g053101, L195_g062605, L195_g054648, L195_g054776, L195_g063049, L195_g063248, L195_g063501, L195_g055644, L195_g056780, L195_g057603, L195_g029486, L195_g035718, L195_g036522, L195_g037762, L195_g042871, L195_g043411, L195_g044123, L195_g045333, L195_g045490, L195_g046089, L195_g046374, L195_g018895, L195_g020680, L195_g021818, L195_g022787, L195_g026041, L195_g002787, L195_g007960, L195_g013142, L195_g013246 -> Mixed, incl. LDOC1-related, and Gag-polyprotein putative aspartyl protease
L195_g048823, L195_g049061, L195_g049472, L195_g050006, L195_g050092, L195_g050182, L195_g053101, L195_g054648, L195_g055644, L195_g056780, L195_g057603, L195_g029486, L195_g035718, L195_g036522, L195_g037762, L195_g044123, L195_g045333, L195_g045490, L195_g046374, L195_g018895, L195_g020680, L195_g021818, L195_g022787, L195_g026041, L195_g002787, L195_g007960, L195_g013142, L195_g013246 -> Mixed, incl. LDOC1-related, and Gag-polyprotein putative aspartyl protease
L195_g048823, L195_g049061, L195_g050006, L195_g050092, L195_g053101, L195_g054648, L195_g055644, L195_g056780, L195_g057603, L195_g029486, L195_g035718, L195_g036522, L195_g037762, L195_g045333, L195_g046374, L195_g020680, L195_g021818, L195_g022787, L195_g026041, L195_g002787, L195_g007960, L195_g013142, L195_g013246 -> Mixed, incl. Aspartyl protease, and LDOC1-related
L195_g050006, L195_g050092, L195_g054648, L195_g035718, L195_g036522, L195_g037762, L195_g046374, L195_g020680, L195_g021818, L195_g026041, L195_g002787, L195_g013246 -> Mixed, incl. LDOC1-related, and Domain of unknown function DUF4218
L195_g054648, L195_g035718, L195_g036522, L195_g020680, L195_g002787 -> Mixed, incl. Domain of unknown function DUF4218, and Expansin, cellulose-binding-like domain
L195_g052005, L195_g030468, L195_g034108, L195_g040825, L195_g047542, L195_g015070, L195_g015652, L195_g017060, L195_g018132, L195_g021696, L195_g025741, L195_g000739, L195_g000958, L195_g002030, L195_g003013, L195_g004467, L195_g005223, L195_g005975, L195_g006331, L195_g007192, L195_g007325, L195_g008051, L195_g008800, L195_g009273, L195_g009358, L195_g010658, L195_g013268, L195_g013903 -> Clp protease, and Lon protease
L195_g048823, L195_g049061, L195_g053101, L195_g055644, L195_g056780, L195_g057603, L195_g029486, L195_g045333, L195_g022787, L195_g007960, L195_g013142 -> Mixed, incl. Aspartyl protease, and DNA binding domain with preference for A/T rich regions
L195_g053101, L195_g029486, L195_g022787, L195_g007960, L195_g013142 -> Mixed, incl. MuDR family transposase, and Gag-polyprotein putative aspartyl protease
L195_g051340, L195_g061093, L195_g062605, L195_g054776, L195_g063049, L195_g063248, L195_g063501, L195_g042871, L195_g043411, L195_g046089 -> Mixed, incl. Ty3 transposon capsid-like protein, and LDOC1-related
L195_g052005, L195_g030468, L195_g034108, L195_g015652, L195_g017060, L195_g018132, L195_g021696, L195_g025741, L195_g000739, L195_g000958, L195_g002030, L195_g003013, L195_g004467, L195_g005975, L195_g006331, L195_g007192, L195_g007325, L195_g008051, L195_g009273, L195_g009358, L195_g010658, L195_g013268, L195_g013903 -> Clp protease, and Clp ATPase, C-terminal
L195_g051340, L195_g061093, L195_g054776, L195_g042871, L195_g043411 -> Mixed, incl. Ty3 transposon capsid-like protein, and LDOC1-related
L195_g050175, L195_g060933, L195_g053015, L195_g055198, L195_g039139, L195_g003335 -> Mixed, incl. LDOC1-related
L195_g052005, L195_g034108, L195_g015652, L195_g017060, L195_g018132, L195_g021696, L195_g025741, L195_g000958, L195_g002030, L195_g003013, L195_g004467, L195_g006331, L195_g007192, L195_g007325, L195_g008051, L195_g009273, L195_g010658, L195_g013268 -> Clp protease, and Clp ATPase, C-terminal
L195_g048624, L195_g049094, L195_g049482, L195_g049700, L195_g058222, L195_g058349, L195_g058359, L195_g058548, L195_g059667, L195_g059857, L195_g060621, L195_g052514, L195_g053012, L195_g053064, L195_g053196, L195_g053340, L195_g053354, L195_g053707, L195_g053795, L195_g054278, L195_g054682, L195_g054674, L195_g054825, L195_g054848, L195_g055301, L195_g055547, L195_g055806, L195_g055899, L195_g057837, L195_g029686, L195_g029793, L195_g035150, L195_g036432, L195_g036565, L195_g037542, L195_g037750, L195_g039347, L195_g039427, L195_g039587, L195_g040403, L195_g041096, L195_g043490, L195_g043678, L195_g043907, L195_g045034, L195_g045860, L195_g046183, L195_g046845, L195_g021859, L195_g023340, L195_g025665, L195_g026189, L195_g003113, L195_g003229, L195_g008183, L195_g011583, L195_g011716, L195_g013250, L195_g014775 -> Zinc finger, CCHC-type superfamily, and histidyl-tRNA aminoacylation
L195_g048624, L195_g049094, L195_g049482, L195_g049700, L195_g058222, L195_g058349, L195_g058548, L195_g059667, L195_g059857, L195_g060621, L195_g052514, L195_g053012, L195_g053064, L195_g053196, L195_g053340, L195_g053354, L195_g053707, L195_g053795, L195_g054278, L195_g054674, L195_g054825, L195_g054848, L195_g055547, L195_g055806, L195_g055899, L195_g029686, L195_g029793, L195_g035150, L195_g036432, L195_g036565, L195_g037542, L195_g039427, L195_g040403, L195_g041096, L195_g043490, L195_g043678, L195_g043907, L195_g045860, L195_g046183, L195_g046845, L195_g021859, L195_g025665, L195_g026189, L195_g003113, L195_g011583, L195_g011716, L195_g014775 -> Zinc finger, CCHC-type superfamily, and histidyl-tRNA aminoacylation
L195_g049700, L195_g058222, L195_g058548, L195_g059667, L195_g052514, L195_g053012, L195_g053795, L195_g054278, L195_g055899, L195_g029686, L195_g029793, L195_g035150, L195_g036432, L195_g036565, L195_g037542, L195_g040403, L195_g041096, L195_g043678, L195_g043907, L195_g045860, L195_g046845, L195_g025665, L195_g003113, L195_g014775 -> Gag-polypeptide of LTR copia-type, and histidyl-tRNA aminoacylation
L195_g049700, L195_g058222, L195_g059667, L195_g052514, L195_g053795, L195_g055899, L195_g029793, L195_g035150, L195_g036565, L195_g037542, L195_g040403, L195_g041096, L195_g043678, L195_g043907, L195_g045860, L195_g046845, L195_g003113 -> Gag-polypeptide of LTR copia-type, and Zinc finger, CCHC-type superfamily
L195_g049700, L195_g058222, L195_g059667, L195_g053795, L195_g029793, L195_g036565, L195_g037542, L195_g040403, L195_g043678, L195_g043907 -> histidyl-tRNA aminoacylation, and Gag-polypeptide of LTR copia-type
L195_g059667, L195_g029793, L195_g036565, L195_g043678, L195_g043907 -> Gag-polypeptide of LTR copia-type
L195_g052005, L195_g015652, L195_g017060, L195_g021696, L195_g025741, L195_g000958, L195_g003013, L195_g004467, L195_g006331, L195_g007192, L195_g007325, L195_g008051, L195_g013268 -> Clp protease, and C-terminal, D2-small domain, of ClpB protein
L195_g055899, L195_g041096, L195_g045860, L195_g046845, L195_g003113 -> Zinc finger, CCHC-type superfamily
L195_g017060, L195_g021696, L195_g003013, L195_g006331, L195_g007325, L195_g008051, L195_g013268 -> ATP-dependent Clp protease proteolytic subunit, and C-terminal, D2-small domain, of ClpB protein
L195_g053012, L195_g054278, L195_g029686, L195_g036432, L195_g014775 -> U2-type post-mRNA release spliceosomal complex, and Gag-polypeptide of LTR copia-type
L195_g048624, L195_g049094, L195_g058349, L195_g059857, L195_g060621, L195_g053196, L195_g053340, L195_g053354, L195_g053707, L195_g054825, L195_g054848, L195_g055547, L195_g055806, L195_g039427, L195_g046183, L195_g021859, L195_g026189, L195_g011583, L195_g011716 -> Mixed, incl. histidyl-tRNA aminoacylation, and Domain of unknown function DUF4219
L195_g048624, L195_g049094, L195_g059857, L195_g053196, L195_g053340, L195_g053354, L195_g054825, L195_g046183, L195_g026189, L195_g011716 -> histidyl-tRNA aminoacylation, and Zinc finger, CCHC-type
L195_g059857, L195_g053340, L195_g053354, L195_g054825, L195_g046183 -> histidyl-tRNA aminoacylation, and Zinc finger, CCHC-type
L195_g048624, L195_g049094, L195_g053196, L195_g026189, L195_g011716 -> histidyl-tRNA aminoacylation, and Zinc finger, CCHC-type
L195_g053707, L195_g055547, L195_g055806, L195_g021859, L195_g011583 -> Mixed, incl. Domain of unknown function DUF4219, and histidyl-tRNA aminoacylation
L195_g057837, L195_g037750, L195_g039587, L195_g023340, L195_g013250 -> Zinc finger, CCHC-type, and Zinc finger
